L-valine degradation in Vreelandella rituensis

Class: Amino-acid degradation. Proteins placed by automatic annotation (unreviewed entries).

Member: 3-hydroxyisobutyrate dehydrogenase (EC 1.1.1.31). Genes: mmsB (DU506_15460, A0A368TU01)
  3-hydroxy-2-methylpropanoate + NAD(+) = 2-methyl-3-oxopropanoate + NADH + H(+) [RHEA:17681]
